One subsystem of 293424.5 (emmamglass/bacterialvaginosis_interactions), a genome-scale metabolic model of uncultured Gardnerella sp.: 3 reactions and 1 gene.
The model file names no subsystems; reactions are grouped by the subsystem or pathway that their identifiers have in BiGG, VMH, KEGG or MetaCyc, so a group may be only a fragment of its pathway.
The model names genes by KEGG entries, such as tbh:Tbon_13540. These are probably homologs, not this organism's own genes.

1. Formyltetrahydrofolate Hydrolase, EC 3.5.1.10
   H2O + 10-Formyltetrahydrofolate <=> Formate + H+ + Tetrahydrofolate  (cytosol)
   Genes: tbh:Tbon_13540

2. 3-Oxalomalate Glyoxylate-Lyase (Oxaloacetate-Forming), EC 4.1.3.13
   3-Oxalomalate <=> Oxaloacetate + Glyoxalate  (cytosol)

3. Isocitrate Glyoxylate-Lyase (Succinate-Forming), EC 4.1.3.1
   Isocitrate <=> Succinate + Glyoxalate  (cytosol)

Subsystem: Glyoxylate and dicarboxylate metabolism